# Ribosome - Xylocopilactobacillus apis
KEGG pathway xak03010
Organism: Xylocopilactobacillus apis (Prokaryotes > Bacteria > Bacilli > Xylocopilactobacillus)
Projected from a reference pathway through KEGG orthologs, so not all of it need apply to this organism.
Class: Genetic Information Processing > Translation

Genes
KIMC2_r00010: 16S ribosomal RNA [K01977]
KIMC2_r00040: 16S ribosomal RNA [K01977]
KIMC2_r00090: 16S ribosomal RNA [K01977]
KIMC2_r00020: 23S ribosomal RNA [K01980]
KIMC2_r00050: 23S ribosomal RNA [K01980]
KIMC2_r00080: 23S ribosomal RNA [K01980]
KIMC2_r00030: 5S ribosomal RNA [K01985]
KIMC2_r00060: 5S ribosomal RNA [K01985]
KIMC2_r00070: 5S ribosomal RNA [K01985]
rpsA (KIMC2_11020): 30S ribosomal protein S1 [K02945]
rpsB (KIMC2_08670): 30S ribosomal protein S2 [K02967]
rpsC (KIMC2_18260): 30S ribosomal protein S3 [K02982]
rpsD (KIMC2_07610): 30S ribosomal protein S4 [K02986]
rpsE (KIMC2_18160): 30S ribosomal protein S5 [K02988]
KIMC2_19640: hypothetical protein [K02990]
rpsG (KIMC2_04170): 30S ribosomal protein S7 [K02992]
rpsH (KIMC2_18190): 30S ribosomal protein S8 [K02994]
rpsI (KIMC2_18850): 30S ribosomal protein S9 [K02996]
rpsJ (KIMC2_18330): 30S ribosomal protein S10 [K02946]
rpsK (KIMC2_18090): 30S ribosomal protein S11 [K02948]
rpsL (KIMC2_04160): 30S ribosomal protein S12 [K02950]
rpsM (KIMC2_18100): 30S ribosomal protein S13 [K02952]
rpsN (KIMC2_18200): 30S ribosomal protein S14 type Z [K02954]
rpsO (KIMC2_17490): 30S ribosomal protein S15 [K02956]
rpsP (KIMC2_06710): 30S ribosomal protein S16 [K02959]
rpsQ (KIMC2_18230): 30S ribosomal protein S17 [K02961]
rpsR (KIMC2_19660): 30S ribosomal protein S18 [K02963]
rpsS (KIMC2_18280): 30S ribosomal protein S19 [K02965]
rpsT (KIMC2_17500): 30S ribosomal protein S20 [K02968]
rpsU (KIMC2_10750): 30S ribosomal protein S21 [K02970]
rplA (KIMC2_15770): 50S ribosomal protein L1 [K02863]
rplB (KIMC2_18290): 50S ribosomal protein L2 [K02886]
rplC (KIMC2_18320): 50S ribosomal protein L3 [K02906]
rplD (KIMC2_18310): 50S ribosomal protein L4 [K02926]
rplE (KIMC2_18210): 50S ribosomal protein L5 [K02931]
rplF (KIMC2_18180): 50S ribosomal protein L6 [K02933]
rplI (KIMC2_19690): 50S ribosomal protein L9 [K02939]
rplJ (KIMC2_15760): 50S ribosomal protein L10 [K02864]
rplK (KIMC2_15780): 50S ribosomal protein L11 [K02867]
rplL (KIMC2_15750): 50S ribosomal protein L7/L12 [K02935]
rplM (KIMC2_18860): 50S ribosomal protein L13 [K02871]
rplO (KIMC2_18140): 50S ribosomal protein L15 [K02876]
rplP (KIMC2_18250): 50S ribosomal protein L16 [K02878]
rplQ (KIMC2_18070): 50S ribosomal protein L17 [K02879]
rplR (KIMC2_18170): 50S ribosomal protein L18 [K02881]
rplS (KIMC2_06750): 50S ribosomal protein L19 [K02884]
rplT (KIMC2_08520): 50S ribosomal protein L20 [K02887]
rplU (KIMC2_06300): 50S ribosomal protein L21 [K02888]
rplV (KIMC2_18270): 50S ribosomal protein L22 [K02890]
rplW (KIMC2_18300): 50S ribosomal protein L23 [K02892]
rplX (KIMC2_18220): 50S ribosomal protein L24 [K02895]
rpmA (KIMC2_06310): 50S ribosomal protein L27 [K02899]
rpmB (KIMC2_06540): 50S ribosomal protein L28 [K02902]
rpmC (KIMC2_18240): 50S ribosomal protein L29 [K02904]
rpmD (KIMC2_18150): 50S ribosomal protein L30 [K02907]
rpmE2 (KIMC2_09940): 50S ribosomal protein L31 type B [K02909]
rpmF (KIMC2_11160): 50S ribosomal protein L32 [K02911]
rpmG1 (KIMC2_09760): 50S ribosomal protein L33 1 [K02913]
KIMC2_21190: hypothetical protein [K02914]
rpmI (KIMC2_08510): 50S ribosomal protein L35 [K02916]
